Lipid IV(A) biosynthesis in Maribacter orientalis

Class: Glycolipid biosynthesis. Proteins placed by automatic annotation (unreviewed entries).

Sub-pathway: lipid IV(A) from (3R)-3-hydroxytetradecanoyl-[acyl-carrier-protein] and UDP-N-acetyl-alpha-D-glucosamine
Step 2 of 6: UDP-3-O-acyl-N-acetylglucosamine deacetylase (EC 3.5.1.108); 3-hydroxyacyl-[acyl-carrier-protein] dehydratase (EC 4.2.1.59). Genes: fabZ (SAMN04488008_10777, A0A1H7UDL6)
  a UDP-3-O-[(3R)-3-hydroxyacyl]-N-acetyl-alpha-D-glucosamine + H2O = a UDP-3-O-[(3R)-3-hydroxyacyl]-alpha-D-glucosamine + acetate [RHEA:67816]
  a (3R)-hydroxyacyl-[ACP] = a (2E)-enoyl-[ACP] + H2O [RHEA:13097]
Step 6 of 6: tetraacyldisaccharide 4'-kinase (EC 2.7.1.130). Genes: lpxK (SAMN04488008_11390, A0A1H7X1B9)
  a lipid A disaccharide + ATP = a lipid IVA + ADP + H(+) [RHEA:67840]
